Organism: Cladophialophora carrionii. Proteins placed by automatic annotation (unreviewed entries).

Sub-pathway: CTP from cytidine
Step 1 of 3: uridine/cytidine kinase (EC 2.7.1.48). Genes: urk1 (CLCR_05867, A0A1C1C8J9)
  cytidine + ATP = CMP + ADP + H(+) [RHEA:24674]
  uridine + ATP = UMP + ADP + H(+) [RHEA:16825]

Pathway: CTP biosynthesis via salvage pathway (pyrimidine metabolism) in Cladophialophora carrionii.
